Organism: Polaribacter atrinae. Proteins placed by automatic annotation (unreviewed entries).

Member: thymidylate synthase (EC 2.1.1.45). Genes: thyA (LPB303_05810, A0A176TD52)
  dUMP + (6R)-5,10-methylene-5,6,7,8-tetrahydrofolate = 7,8-dihydrofolate + dTMP [RHEA:12104]

Pathway: dTTP biosynthesis (pyrimidine metabolism) in Polaribacter atrinae.
